One subsystem of Lelliottia_amnigena_S20_bc20_testmultiplegenomes (TheMEMOLab/SalmonMicrobialGenomeAtlas_SMGA), a genome-scale metabolic model of Lelliottia amnigena: 11 reactions and 45 genes.
The model file names no subsystems; reactions are grouped by the subsystem or pathway that their identifiers have in BiGG, VMH, KEGG or MetaCyc, so a group may be only a fragment of its pathway.

- NAD+ + L-Malate ⇌ H+ + NADH + Oxaloacetate in the cytosol. S malate NAD plus oxidoreductase (EC 1.1.1.299, 1.1.1.37), encoded by Lelliottia_amnigena_S20_bc20__testmultiplegenomes.RAST.CDS.3407 or Lelliottia_amnigena_S20_bc20__testmultiplegenomes.RAST.CDS.3405 or Lelliottia_amnigena_S20_bc20__testmultiplegenomes.RAST.CDS.3406.
- H2O + Acetyl-CoA + Oxaloacetate → H+ + CoA + Citrate in the cytosol. acetyl CoA oxaloacetate C acetyltransferase thioester hydrolysing (EC 2.3.3.1, 2.3.3.16, 2.3.3.3), encoded by Lelliottia_amnigena_S20_bc20__testmultiplegenomes.RAST.CDS.8063 or Lelliottia_amnigena_S20_bc20__testmultiplegenomes.RAST.CDS.8065 or Lelliottia_amnigena_S20_bc20__testmultiplegenomes.RAST.CDS.8062 or Lelliottia_amnigena_S20_bc20__testmultiplegenomes.RAST.CDS.8064 or Lelliottia_amnigena_S20_bc20__testmultiplegenomes.RAST.CDS.8066.
- Citrate ⇌ H2O + Cis-Aconitate in the cytosol. citrate hydro lyase cis aconitate forming (EC 4.2.1.3, 4.2.1.4), encoded by (Lelliottia_amnigena_S20_bc20__testmultiplegenomes.RAST.CDS.685 or Lelliottia_amnigena_S20_bc20__testmultiplegenomes.RAST.CDS.683 or Lelliottia_amnigena_S20_bc20__testmultiplegenomes.RAST.CDS.684 or Lelliottia_amnigena_S20_bc20__testmultiplegenomes.RAST.CDS.681 or Lelliottia_amnigena_S20_bc20__testmultiplegenomes.RAST.CDS.682) or (Lelliottia_amnigena_S20_bc20__testmultiplegenomes.RAST.CDS.5087 or Lelliottia_amnigena_S20_bc20__testmultiplegenomes.RAST.CDS.5090 or Lelliottia_amnigena_S20_bc20__testmultiplegenomes.RAST.CDS.5089 or Lelliottia_amnigena_S20_bc20__testmultiplegenomes.RAST.CDS.5088 or Lelliottia_amnigena_S20_bc20__testmultiplegenomes.RAST.CDS.5085 or Lelliottia_amnigena_S20_bc20__testmultiplegenomes.RAST.CDS.5084 or Lelliottia_amnigena_S20_bc20__testmultiplegenomes.RAST.CDS.5086).
- Isocitrate ⇌ H2O + Cis-Aconitate in the cytosol. isocitrate hydro lyase cis aconitate forming (EC 4.2.1.3), encoded by (Lelliottia_amnigena_S20_bc20__testmultiplegenomes.RAST.CDS.682 or Lelliottia_amnigena_S20_bc20__testmultiplegenomes.RAST.CDS.681 or Lelliottia_amnigena_S20_bc20__testmultiplegenomes.RAST.CDS.685 or Lelliottia_amnigena_S20_bc20__testmultiplegenomes.RAST.CDS.684 or Lelliottia_amnigena_S20_bc20__testmultiplegenomes.RAST.CDS.683) or (Lelliottia_amnigena_S20_bc20__testmultiplegenomes.RAST.CDS.5086 or Lelliottia_amnigena_S20_bc20__testmultiplegenomes.RAST.CDS.5084 or Lelliottia_amnigena_S20_bc20__testmultiplegenomes.RAST.CDS.5085 or Lelliottia_amnigena_S20_bc20__testmultiplegenomes.RAST.CDS.5088 or Lelliottia_amnigena_S20_bc20__testmultiplegenomes.RAST.CDS.5090 or Lelliottia_amnigena_S20_bc20__testmultiplegenomes.RAST.CDS.5089 or Lelliottia_amnigena_S20_bc20__testmultiplegenomes.RAST.CDS.5087).
- ATP + CoA + Succinate ⇌ ADP + Phosphate + Succinyl-CoA in the cytosol. Succinate CoA ligase ADP forming (EC 6.2.1.5), encoded by (Lelliottia_amnigena_S20_bc20__testmultiplegenomes.RAST.CDS.8043 or Lelliottia_amnigena_S20_bc20__testmultiplegenomes.RAST.CDS.8044) and (Lelliottia_amnigena_S20_bc20__testmultiplegenomes.RAST.CDS.8046 or Lelliottia_amnigena_S20_bc20__testmultiplegenomes.RAST.CDS.8045).
- Succinyl-CoA + Dihydrolipoamide ⇌ CoA + S-Succinyldihydrolipoamide in the cytosol. succinyl CoA enzyme N6 dihydrolipoyllysine S succinyltransferase (EC 2.3.1.61), encoded by Lelliottia_amnigena_S20_bc20__testmultiplegenomes.RAST.CDS.8048 or Lelliottia_amnigena_S20_bc20__testmultiplegenomes.RAST.CDS.8047.
- 3-Carboxy-1-hydroxypropyl-ThPP + Lipoamide ⇌ Thiamine diphosphate + S-Succinyldihydrolipoamide in the cytosol. R03316 (EC 1.2.4.2), encoded by Lelliottia_amnigena_S20_bc20__testmultiplegenomes.RAST.CDS.8050 or Lelliottia_amnigena_S20_bc20__testmultiplegenomes.RAST.CDS.8052 or Lelliottia_amnigena_S20_bc20__testmultiplegenomes.RAST.CDS.8049 or Lelliottia_amnigena_S20_bc20__testmultiplegenomes.RAST.CDS.8051 or Lelliottia_amnigena_S20_bc20__testmultiplegenomes.RAST.CDS.8053.
- H+ + Thiamine diphosphate + 2-Oxoglutarate → CO2 + 3-Carboxy-1-hydroxypropyl-ThPP in the cytosol. R00621 (EC 1.2.4.2), encoded by Lelliottia_amnigena_S20_bc20__testmultiplegenomes.RAST.CDS.8050 or Lelliottia_amnigena_S20_bc20__testmultiplegenomes.RAST.CDS.8053 or Lelliottia_amnigena_S20_bc20__testmultiplegenomes.RAST.CDS.8051 or Lelliottia_amnigena_S20_bc20__testmultiplegenomes.RAST.CDS.8049 or Lelliottia_amnigena_S20_bc20__testmultiplegenomes.RAST.CDS.8052.
- L-Malate ⇌ H2O + Fumarate in the cytosol. S malate hydro lyase fumarate forming (EC 4.2.1.2), encoded by (Lelliottia_amnigena_S20_bc20__testmultiplegenomes.RAST.CDS.1769 or Lelliottia_amnigena_S20_bc20__testmultiplegenomes.RAST.CDS.1767 or Lelliottia_amnigena_S20_bc20__testmultiplegenomes.RAST.CDS.1768) or (Lelliottia_amnigena_S20_bc20__testmultiplegenomes.RAST.CDS.6721 or Lelliottia_amnigena_S20_bc20__testmultiplegenomes.RAST.CDS.6717 or Lelliottia_amnigena_S20_bc20__testmultiplegenomes.RAST.CDS.6715 or Lelliottia_amnigena_S20_bc20__testmultiplegenomes.RAST.CDS.6720 or Lelliottia_amnigena_S20_bc20__testmultiplegenomes.RAST.CDS.6716 or Lelliottia_amnigena_S20_bc20__testmultiplegenomes.RAST.CDS.6718 or Lelliottia_amnigena_S20_bc20__testmultiplegenomes.RAST.CDS.6719) or (Lelliottia_amnigena_S20_bc20__testmultiplegenomes.RAST.CDS.6725 or Lelliottia_amnigena_S20_bc20__testmultiplegenomes.RAST.CDS.6722 or Lelliottia_amnigena_S20_bc20__testmultiplegenomes.RAST.CDS.6724).
- NADP+ + Isocitrate ⇌ H+ + NADPH + Oxalatosuccinate(3-) in the cytosol. Isocitrate NADP plus oxidoreductase (EC 1.1.1.42), encoded by Lelliottia_amnigena_S20_bc20__testmultiplegenomes.RAST.CDS.7187.
- H+ + Oxalatosuccinate(3-) → CO2 + 2-Oxoglutarate in the cytosol. oxalosuccinate carboxy lyase 2 oxoglutarate forming (EC 1.1.1.42, 4.1.1.-), encoded by Lelliottia_amnigena_S20_bc20__testmultiplegenomes.RAST.CDS.7187.

Genes: Lelliottia_amnigena_S20_bc20__testmultiplegenomes.RAST.CDS.7187, Lelliottia_amnigena_S20_bc20__testmultiplegenomes.RAST.CDS.3407, Lelliottia_amnigena_S20_bc20__testmultiplegenomes.RAST.CDS.3405, Lelliottia_amnigena_S20_bc20__testmultiplegenomes.RAST.CDS.3406, Lelliottia_amnigena_S20_bc20__testmultiplegenomes.RAST.CDS.8063, Lelliottia_amnigena_S20_bc20__testmultiplegenomes.RAST.CDS.8065, Lelliottia_amnigena_S20_bc20__testmultiplegenomes.RAST.CDS.8062, Lelliottia_amnigena_S20_bc20__testmultiplegenomes.RAST.CDS.8064, Lelliottia_amnigena_S20_bc20__testmultiplegenomes.RAST.CDS.8066, Lelliottia_amnigena_S20_bc20__testmultiplegenomes.RAST.CDS.8043, Lelliottia_amnigena_S20_bc20__testmultiplegenomes.RAST.CDS.8044, Lelliottia_amnigena_S20_bc20__testmultiplegenomes.RAST.CDS.8046, Lelliottia_amnigena_S20_bc20__testmultiplegenomes.RAST.CDS.8045, Lelliottia_amnigena_S20_bc20__testmultiplegenomes.RAST.CDS.8050, Lelliottia_amnigena_S20_bc20__testmultiplegenomes.RAST.CDS.8053, Lelliottia_amnigena_S20_bc20__testmultiplegenomes.RAST.CDS.8051, Lelliottia_amnigena_S20_bc20__testmultiplegenomes.RAST.CDS.8049, Lelliottia_amnigena_S20_bc20__testmultiplegenomes.RAST.CDS.8052, Lelliottia_amnigena_S20_bc20__testmultiplegenomes.RAST.CDS.1769, Lelliottia_amnigena_S20_bc20__testmultiplegenomes.RAST.CDS.1767, Lelliottia_amnigena_S20_bc20__testmultiplegenomes.RAST.CDS.1768, Lelliottia_amnigena_S20_bc20__testmultiplegenomes.RAST.CDS.6721, Lelliottia_amnigena_S20_bc20__testmultiplegenomes.RAST.CDS.6717, Lelliottia_amnigena_S20_bc20__testmultiplegenomes.RAST.CDS.6715, Lelliottia_amnigena_S20_bc20__testmultiplegenomes.RAST.CDS.6720, Lelliottia_amnigena_S20_bc20__testmultiplegenomes.RAST.CDS.6716, Lelliottia_amnigena_S20_bc20__testmultiplegenomes.RAST.CDS.6718, Lelliottia_amnigena_S20_bc20__testmultiplegenomes.RAST.CDS.6719, Lelliottia_amnigena_S20_bc20__testmultiplegenomes.RAST.CDS.6725, Lelliottia_amnigena_S20_bc20__testmultiplegenomes.RAST.CDS.6722, Lelliottia_amnigena_S20_bc20__testmultiplegenomes.RAST.CDS.6724, Lelliottia_amnigena_S20_bc20__testmultiplegenomes.RAST.CDS.685, Lelliottia_amnigena_S20_bc20__testmultiplegenomes.RAST.CDS.683, Lelliottia_amnigena_S20_bc20__testmultiplegenomes.RAST.CDS.684, Lelliottia_amnigena_S20_bc20__testmultiplegenomes.RAST.CDS.681, Lelliottia_amnigena_S20_bc20__testmultiplegenomes.RAST.CDS.682, Lelliottia_amnigena_S20_bc20__testmultiplegenomes.RAST.CDS.5087, Lelliottia_amnigena_S20_bc20__testmultiplegenomes.RAST.CDS.5090, Lelliottia_amnigena_S20_bc20__testmultiplegenomes.RAST.CDS.5089, Lelliottia_amnigena_S20_bc20__testmultiplegenomes.RAST.CDS.5088, Lelliottia_amnigena_S20_bc20__testmultiplegenomes.RAST.CDS.5085, Lelliottia_amnigena_S20_bc20__testmultiplegenomes.RAST.CDS.5084, Lelliottia_amnigena_S20_bc20__testmultiplegenomes.RAST.CDS.5086, Lelliottia_amnigena_S20_bc20__testmultiplegenomes.RAST.CDS.8048, Lelliottia_amnigena_S20_bc20__testmultiplegenomes.RAST.CDS.8047

Subsystem: Citrate cycle (TCA cycle)